MapMan bin: Protein homeostasis > ubiquitin-proteasome system > ubiquitin-fold protein conjugation > URM conjugation
Species: Miscanthus sinensis
Database: MapMan bin assignment (PLAZA 5.0)
Identifier: 19.2.2.7
Parent bin: Protein homeostasis > ubiquitin-proteasome system > ubiquitin-fold protein conjugation
Child terms with annotated genes: Protein homeostasis > ubiquitin-proteasome system > ubiquitin-fold protein conjugation > URM conjugation > ubiquitin-fold protein (URM1) (2)

Protein homeostasis > ubiquitin-proteasome system > ubiquitin-fold protein conjugation > URM conjugation > ubiquitin-fold protein (URM1) (2):
Misin04G280500, Misin03G249300
